Organism: Caloramator mitchellensis. Proteins placed by automatic annotation (unreviewed entries).

Sub-pathway: AMP from ADP
Step 1 of 1: adenylate kinase (EC 2.7.4.3). Genes: adk (ABG79_01081, A0A0R3K184)
  AMP + ATP = 2 ADP [RHEA:12973]

Sub-pathway: AMP from adenine
Step 1 of 1: adenine phosphoribosyltransferase (EC 2.4.2.7). Genes: apt (ABG79_00861, A0A0R3K3L2)
  AMP + diphosphate = 5-phospho-alpha-D-ribose 1-diphosphate + adenine [RHEA:16609]

Pathway: AMP biosynthesis via salvage pathway (purine metabolism) in Caloramator mitchellensis.
